16S rRNA modification in Melaminivora suipulveris SC2-9

Genome GCF_003008575.1 (Betaproteobacteria); 11 of 16 orthologous groups present.

- RsmA, 16S rRNA A1518 and A1519 N6-dimethyltransferase RsmA/KsgA/DIM1 (COG0030; EC 2.1.1.182): C6568_RS09205 (WP_234026608.1, 250 aa)
  adenosine(1518)/adenosine(1519) in 16S rRNA + 4 S-adenosyl-L-methionine = N(6)-dimethyladenosine(1518)/N(6)-dimethyladenosine(1519) in 16S rRNA + 4 S-adenosyl-L-homocysteine + 4 H(+)
- RsmB, 16S rRNA C967 or C1407 C5-methylase, RsmB/RsmF family (COG0144; EC 2.1.1.176): C6568_RS03610 (WP_106682925.1, 441 aa)
  cytidine(967) in 16S rRNA + S-adenosyl-L-methionine = 5-methylcytidine(967) in 16S rRNA + S-adenosyl-L-homocysteine + H(+)
- RsmD, 16S rRNA G966 N2-methylase RsmD (COG0742; EC 2.1.1.171): C6568_RS12580 (WP_106684422.1, 215 aa)
  guanosine(966) in 16S rRNA + S-adenosyl-L-methionine = N(2)-methylguanosine(966) in 16S rRNA + S-adenosyl-L-homocysteine + H(+)
- RsmE, 16S rRNA U1498 N3-methylase RsmE (COG1385; EC 2.1.1.193): C6568_RS09225 (WP_106683857.1, 238 aa)
  uridine(1498) in 16S rRNA + S-adenosyl-L-methionine = N(3)-methyluridine(1498) in 16S rRNA + S-adenosyl-L-homocysteine + H(+)
- RsmG, 16S rRNA G527 N7-methylase RsmG (COG0357; EC 2.1.1.170): C6568_RS08715 (WP_106683770.1, 218 aa)
  guanosine(527) in 16S rRNA + S-adenosyl-L-methionine = N(7)-methylguanosine(527) in 16S rRNA + S-adenosyl-L-homocysteine
- RmsH, 16S rRNA C1402 N4-methylase RsmH (COG0275; EC 2.1.1.199): C6568_RS11755 (WP_106684281.1, 308 aa)
  cytidine(1402) in 16S rRNA + S-adenosyl-L-methionine = N(4)-methylcytidine(1402) in 16S rRNA + S-adenosyl-L-homocysteine + H(+)
- RsmI, 16S rRNA C1402 (ribose-2'-O) methylase RsmI (COG0313; EC 2.1.1.198): C6568_RS03210 (WP_106682852.1, 260 aa), C6568_RS06980 (WP_106683462.1, 306 aa)
  cytidine(1402) in 16S rRNA + S-adenosyl-L-methionine = 2'-O-methylcytidine(1402) in 16S rRNA + S-adenosyl-L-homocysteine + H(+)
- RimM, 16S rRNA maturation factor RimM (COG0806): C6568_RS03525 (WP_106682909.1, 190 aa)
- RsuA, 16S rRNA U516 or 23S rRNA U2605 pseudouridylate synthase RsuA (COG1187; EC 5.4.99.19): C6568_RS01890 (WP_106682629.1, 203 aa), C6568_RS02530 (WP_106682735.1, 245 aa), C6568_RS02645 (WP_106682751.1, 407 aa), C6568_RS06450 (WP_106683408.1, 318 aa), C6568_RS11680 (WP_106684266.1, 257 aa)
  uridine(516) in 16S rRNA = pseudouridine(516) in 16S rRNA
- YbeY, 16S rRNA maturation RNase YbeY (COG0319): C6568_RS06285 (WP_106683381.1, 152 aa)
- RlmE, 16S rRNA U1369 methylase RlmE/FtsJ (COG0293): C6568_RS00725 (WP_106682424.1, 220 aa)
Not found in this genome: RsmC (COG2813), IMP4 (COG2136), Nop10 (COG2260), Tsr3 (COG2042), GAR1 (COG3277)
